Subunit: SNAI1
Organism: Homo sapiens

Predicted complexes listed under this subunit:
- SNAI1, EGR2 [hu.MAP, hu.MAP3]
- SNAI1, EGR2, SCRT1 [hu.MAP2, hu.MAP3]